Organism: Clostridium uliginosum. Proteins placed by automatic annotation (unreviewed entries).

Sub-pathway: 2-amino-4-hydroxy-6-hydroxymethyl-7,8-dihydropteridine diphosphate from 7,8-dihydroneopterin triphosphate
Step 4 of 4: 2-amino-4-hydroxy-6-hydroxymethyldihydropteridine diphosphokinase (EC 2.7.6.3); dihydroneopterin aldolase (EC 4.1.2.25). Genes: SAMN05421842_110109 (A0A1I1MNB3)
  6-hydroxymethyl-7,8-dihydropterin + ATP = (7,8-dihydropterin-6-yl)methyl diphosphate + AMP + H(+) [RHEA:11412]
  7,8-dihydroneopterin = 6-hydroxymethyl-7,8-dihydropterin + glycolaldehyde [RHEA:10540]

Sub-pathway: 7,8-dihydrofolate from 2-amino-4-hydroxy-6-hydroxymethyl-7,8-dihydropteridine diphosphate and 4-aminobenzoate
Step 1 of 2: dihydropteroate synthase (EC 2.5.1.15). Genes: SAMN05421842_110108 (A0A1I1MC89)
  (7,8-dihydropterin-6-yl)methyl diphosphate + 4-aminobenzoate = 7,8-dihydropteroate + diphosphate [RHEA:19949]

Sub-pathway: 5,6,7,8-tetrahydrofolate from 7,8-dihydrofolate
Step 1 of 1: dihydrofolate reductase (EC 1.5.1.3). Genes: SAMN05421842_11842 (A0A1I1P8D1)
  (6S)-5,6,7,8-tetrahydrofolate + NADP(+) = 7,8-dihydrofolate + NADPH + H(+) [RHEA:15009]

Pathway: tetrahydrofolate biosynthesis (cofactor biosynthesis) in Clostridium uliginosum.
